Biosynthesis of unsaturated fatty acids in Yersinia intermedia
Subsystem of 631.40 (emmamglass/ProbioticsAndWomensHealth), a genome-scale metabolic model of Yersinia intermedia. It holds 3 reactions and 15 genes.
The model file names no subsystems; reactions are grouped by the subsystem or pathway that their identifiers have in BiGG, VMH, KEGG or MetaCyc, so a group may be only a fragment of its pathway.
Identifiers like yin:CH53_2071 are KEGG genes, often of other species, which seem to stand in for this genome's matching genes.

1. rxn07725 (rxn07725_c), EC 4.2.1.-
   (6Z,9Z,12Z,15Z,18Z,21Z)-3-Hydroxytetracosahexa-6,9,12,15,18,21- enoyl-CoA ⇌ (2E,6Z,9Z,12Z,15Z,18Z,21Z)-Tetracosahepta-2,6,9,12,15,18,21-enoyl- CoA + H2O  (cytosol)
   Genes: yin:CH53_2071 or yin:CH53_438

2. rxn07741 (rxn07741_c), EC 4.2.1.-
   (6Z,9Z,12Z,15Z,18Z)-3-Hydroxytetracosapenta-6,9,12,15,18-enoyl-CoA ⇌ (2E,6Z,9Z,12Z,15Z,18Z)-Tetracosahexa-2,6,9,12,15,18-enoyl-CoA + H2O  (cytosol)
   Genes: yin:CH53_2071 or yin:CH53_438

3. rxn07573 (rxn07573_c), EC 1.1.1.-
   3-Oxostearoyl-CoA + NADPH + H+ ⇌ 3-Hydroxystearoyl-CoA + NADP  (cytosol)
   Genes: plen:EIM92_18305 or sgn:SGRA_2894 or spht:K426_28345 or lys:LBYS11_11655 or yin:CH53_772 or sof:NCTC11214_00598 or tol:TOL_0712 or dwd:DSCW_59070 or yin:CH53_6 or yin:CH53_884 or yin:CH53_4017 or ilo:IL0093 or snt:SPT_0458

Genes: yin:CH53_2071, yin:CH53_438, plen:EIM92_18305, sgn:SGRA_2894, spht:K426_28345, lys:LBYS11_11655, yin:CH53_772, sof:NCTC11214_00598, tol:TOL_0712, dwd:DSCW_59070, yin:CH53_6, yin:CH53_884, yin:CH53_4017, ilo:IL0093, snt:SPT_0458